Organism: Cucumis sativus
Source: MapMan bin assignment (MapMan store resource 536)

Subunit alpha (2):
csav3_2g001700, csav3_3g023470

Subunit beta (1):
csav3_4g008760

MapMan bin: Protein modification > targeting peptide maturation > mitochondrion > MPP mitochondrial signal peptidase heterodimer
Identifier: 18.11.2.2
Parent bin: Protein modification > targeting peptide maturation > mitochondrion
Child terms with annotated genes: Protein modification > targeting peptide maturation > mitochondrion > MPP mitochondrial signal peptidase heterodimer > subunit alpha (2); Protein modification > targeting peptide maturation > mitochondrion > MPP mitochondrial signal peptidase heterodimer > subunit beta (1)
